# Penicillin and cephalosporin biosynthesis - Streptomyces gardneri
KEGG pathway sgx00311
Organism: Streptomyces gardneri (Prokaryotes > Bacteria > Actinomycetota > Streptomyces)
Projected from a reference pathway through KEGG orthologs, so not all of it need apply to this organism.
Class: Metabolism > Biosynthesis of other secondary metabolites

## Reactions
- Isopenicillin N <=> Penicillin N (R04147, EC 5.1.1.17). Catalysed by isopenicillin-N epimerase: H4W23_37025.
- Cephalosporin C => Deacetylcephalosporin C. Cephalosporin C + H2O <=> Deacetylcephalosporin C + Acetate (R03062, EC 3.1.1.41). Catalysed by cephalosporin-C deacetylase: H4W23_34065.
- Cephalosporin C => (7R)-7-(5-Carboxy-5-oxopentanoyl)aminocephalosporinate. Cephalosporin C + H2O + Oxygen <=> (7R)-7-(5-Carboxy-5-oxopentanoyl)aminocephalosporinate + Ammonia + Hydrogen peroxide (R07400, EC 1.4.3.3). Catalysed by D-amino-acid oxidase: H4W23_32610.
- Penicillin => 6-Aminopenicillanate. Penicillin + H2O <=> Carboxylate + 6-Aminopenicillanate (R02170, EC 3.5.1.11). Catalysed by penicillin G amidase: H4W23_09420, H4W23_17005.
- Penicillin => Penicilloic acid. Penicillin + H2O <=> Penicilloic acid (R06363, EC 3.5.2.6). Catalysed by beta-lactamase class A: bla (H4W23_05375), H4W23_16645.

## Other genes on the map
- H4W23_07965: penicillin acyltransferase [K19200]
